Protein biosynthesis > translation initiation > mRNA loading > RNA-cap-binding factor (4EHP)
Coffea canephora, MapMan bin assignment (PLAZA 5.0)

Identifier: 17.4.2.6
Parent bin: Protein biosynthesis > translation initiation > mRNA loading

Genes assigned to this bin (1):
- Cc06_g23090
